EMBL GEMs Bdellovibrio exovorus JSS: Cell Envelope Biosynthesis
Organism: Bdellovibrio exovorus JSS
102 reactions and 33 genes.
The model file names no subsystems; reactions are grouped by the subsystem or pathway that their identifiers have in BiGG, VMH, KEGG or MetaCyc, so a group may be only a fragment of its pathway.

reaction | equation | compartment | EC | gene rule | PMID
3OAR40: 3-oxoacyl-[acyl-carrier-protein] reductase (n-C4:0) | Acetoacetyl-ACP + H+ + NADPH <=> (3R)-3-Hydroxyacyl-[acyl-carrier protein] + NADP+ | cytosol | 1.1.1.100 | WP_015470047.1 or WP_015470138.1 or WP_041575820.1 | -
3HAD40: 3-hydroxyacyl-[acyl-carrier-protein] dehydratase (n-C4:0) | (3R)-3-Hydroxyacyl-[acyl-carrier protein] => But-2-enoyl-[acyl-carrier protein] + H2O | cytosol | 4.2.1.58 | - | -
EAR40x: Enoyl-[acyl-carrier-protein] reductase (NADH) (n-C4:0) | But-2-enoyl-[acyl-carrier protein] + H+ + NADH => Butyryl-ACP (n-C4:0ACP) + NAD+ | cytosol | 2.3.1.- | WP_015468948.1 | -
3OAS60: 3-oxoacyl-[acyl-carrier-protein] synthase (n-C6:0) | Butyryl-ACP (n-C4:0ACP) + H+ + Malonyl-[acyl-carrier protein] => 3-Oxohexanoyl-[acyl-carrier protein] + Acyl carrier protein + CO2 | cytosol | 2.3.1.86 | WP_015470026.1 or WP_015470030.1 | -
3OAR60: 3-oxoacyl-[acyl-carrier-protein] reductase (n-C6:0) | 3-Oxohexanoyl-[acyl-carrier protein] + H+ + NADPH <=> (R)-3-Hydroxyhexanoyl-[acyl-carrier protein] + NADP+ | cytosol | 2.3.1.86 | WP_015470047.1 or WP_015470138.1 or WP_041575820.1 | -
3HAD60: 3-hydroxyacyl-[acyl-carrier-protein] dehydratase (n-C6:0) | (R)-3-Hydroxyhexanoyl-[acyl-carrier protein] => H2O + Trans-Hex-2-enoyl-[acyl-carrier protein] | cytosol | 4.2.1.59 | - | -
EAR60x: Enoyl-[acyl-carrier-protein] reductase (NADH) (n-C6:0) | H+ + NADH + Trans-Hex-2-enoyl-[acyl-carrier protein] => Hexanoyl-ACP (n-C6:0ACP) + NAD+ | cytosol | 2.3.1.- | WP_015468948.1 | -
3OAS80: 3-oxoacyl-[acyl-carrier-protein] synthase (n-C8:0) | H+ + Hexanoyl-ACP (n-C6:0ACP) + Malonyl-[acyl-carrier protein] => 3-Oxooctanoyl-[acyl-carrier protein] + Acyl carrier protein + CO2 | cytosol | 2.3.1.86 | WP_015470026.1 or WP_015470030.1 | -
3OAR80: 3-oxoacyl-[acyl-carrier-protein] reductase (n-C8:0) | 3-Oxooctanoyl-[acyl-carrier protein] + H+ + NADPH <=> (R)-3-Hydroxyoctanoyl-[acyl-carrier protein] + NADP+ | cytosol | 2.3.1.86 | WP_015470047.1 or WP_015470138.1 or WP_041575820.1 | -
3HAD80: 3-hydroxyacyl-[acyl-carrier-protein] dehydratase (n-C8:0) | (R)-3-Hydroxyoctanoyl-[acyl-carrier protein] => H2O + Trans-Oct-2-enoyl-[acyl-carrier protein] | cytosol | 4.2.1.59 | - | -
EAR80x: Enoyl-[acyl-carrier-protein] reductase (NADH) (n-C8:0) | H+ + NADH + Trans-Oct-2-enoyl-[acyl-carrier protein] => NAD+ + Octanoyl-ACP (n-C8:0ACP) | cytosol | 2.3.1.- | WP_015468948.1 | -
3OAS100: 3-oxoacyl-[acyl-carrier-protein] synthase (n-C10:0) | H+ + Malonyl-[acyl-carrier protein] + Octanoyl-ACP (n-C8:0ACP) => 3-Oxodecanoyl-[acyl-carrier protein] + Acyl carrier protein + CO2 | cytosol | 2.3.1.86 | WP_015470026.1 or WP_015470030.1 | -
3OAR100: 3-oxoacyl-[acyl-carrier-protein] reductase (n-C10:0) | 3-Oxodecanoyl-[acyl-carrier protein] + H+ + NADPH <=> (R)-3-Hydroxydecanoyl-[acyl-carrier protein] + NADP+ | cytosol | 2.3.1.86 | WP_015470047.1 or WP_015470138.1 or WP_041575820.1 | -
3HAD100: 3-hydroxyacyl-[acyl-carrier-protein] dehydratase (n-C10:0) | (R)-3-Hydroxydecanoyl-[acyl-carrier protein] => H2O + Trans-Dec-2-enoyl-[acyl-carrier protein] | cytosol | 4.2.1.59 | - | -
EAR100x: Enoyl-[acyl-carrier-protein] reductase (NADH) (n-C10:0) | H+ + NADH + Trans-Dec-2-enoyl-[acyl-carrier protein] => Decanoyl-ACP (n-C10:0ACP) + NAD+ | cytosol | 2.3.1.- | WP_015468948.1 | -
3OAS120: 3-oxoacyl-[acyl-carrier-protein] synthase (n-C12:0) | Decanoyl-ACP (n-C10:0ACP) + H+ + Malonyl-[acyl-carrier protein] => 3-Oxododecanoyl-[acyl-carrier protein] + Acyl carrier protein + CO2 | cytosol | 2.3.1.86 | WP_015470026.1 or WP_015470030.1 | -
3OAR120: 3-oxoacyl-[acyl-carrier-protein] reductase (n-C12:0) | 3-Oxododecanoyl-[acyl-carrier protein] + H+ + NADPH <=> (R)-3-Hydroxydodecanoyl-[acyl-carrier protein] + NADP+ | cytosol | 2.3.1.86 | WP_015470047.1 or WP_015470138.1 or WP_041575820.1 | -
3HAD120: 3-hydroxyacyl-[acyl-carrier-protein] dehydratase (n-C12:0) | (R)-3-Hydroxydodecanoyl-[acyl-carrier protein] => H2O + Trans-Dodec-2-enoyl-[acyl-carrier protein] | cytosol | 4.2.1.59 | - | -
EAR120x: Enoyl-[acyl-carrier-protein] reductase (NADH) (n-C12:0) | H+ + NADH + Trans-Dodec-2-enoyl-[acyl-carrier protein] => Dodecanoyl-ACP (n-C12:0ACP) + NAD+ | cytosol | 2.3.1.- | WP_015468948.1 | -
3OAS140: 3-oxoacyl-[acyl-carrier-protein] synthase (n-C14:0) | Dodecanoyl-ACP (n-C12:0ACP) + H+ + Malonyl-[acyl-carrier protein] => 3-Oxotetradecanoyl-[acyl-carrier protein] + Acyl carrier protein + CO2 | cytosol | 2.3.1.86 | WP_015470026.1 or WP_015470030.1 | -
3OAR140: 3-oxoacyl-[acyl-carrier-protein] reductase (n-C14:0) | 3-Oxotetradecanoyl-[acyl-carrier protein] + H+ + NADPH <=> (R)-3-Hydroxytetradecanoyl-[acyl-carrier protein] + NADP+ | cytosol | 2.3.1.86 | WP_015470047.1 or WP_015470138.1 or WP_041575820.1 | -
AACPS1: Acyl-[acyl-carrier-protein] synthetase (n-C14:0) | Acyl carrier protein + ATP + Tetradecanoate (n-C14:0) => AMP + Myristoyl-ACP (n-C14:0ACP) + Diphosphate | cytosol | 6.2.1.20 | WP_015470552.1 | -
3OAS160: 3-oxoacyl-[acyl-carrier-protein] synthase (n-C16:0) | H+ + Malonyl-[acyl-carrier protein] + Myristoyl-ACP (n-C14:0ACP) => 3-Oxohexadecanoyl-[acyl-carrier protein] + Acyl carrier protein + CO2 | cytosol | 2.3.1.86 | WP_015470026.1 or WP_015470030.1 | -
3OAR160: 3-oxoacyl-[acyl-carrier-protein] reductase (n-C16:0) | 3-Oxohexadecanoyl-[acyl-carrier protein] + H+ + NADPH <=> R-3-hydroxypalmitoyl-[acyl-carrier protein] + NADP+ | cytosol | 2.3.1.86 | WP_015470047.1 or WP_015470138.1 or WP_041575820.1 | -
3HAD160: 3-hydroxyacyl-[acyl-carrier-protein] dehydratase (n-C16:0) | R-3-hydroxypalmitoyl-[acyl-carrier protein] => H2O + Trans-Hexadec-2-enoyl-[acyl-carrier protein] | cytosol | 4.2.1.59 | - | -
EAR160x: Enoyl-[acyl-carrier-protein] reductase (NADH) (n-C16:0) | H+ + NADH + Trans-Hexadec-2-enoyl-[acyl-carrier protein] => NAD+ + Palmitoyl-ACP (n-C16:0ACP) | cytosol | 1.3.1.9 | WP_015468948.1 | -
3OAS180: 3-oxoacyl-[acyl-carrier-protein] synthase (n-C18:0) | H+ + Malonyl-[acyl-carrier protein] + Palmitoyl-ACP (n-C16:0ACP) => 3-Oxooctadecanoyl-[acyl-carrier protein] + Acyl carrier protein + CO2 | cytosol | 2.3.1.41 | WP_015470026.1 or WP_015470030.1 | -
3OAR180: 3-oxoacyl-[acyl-carrier-protein] reductase (n-C18:0) | 3-Oxooctadecanoyl-[acyl-carrier protein] + H+ + NADPH <=> (R)-3-Hydroxyoctadecanoyl-[acyl-carrier protein] + NADP+ | cytosol | 1.1.1.100 | WP_015470047.1 or WP_015470138.1 or WP_041575820.1 | -
3HAD180: 3-hydroxyacyl-[acyl-carrier-protein] dehydratase (n-C18:0) | (R)-3-Hydroxyoctadecanoyl-[acyl-carrier protein] => H2O + Trans-octadec-2-enoyl-[acyl-carrier protein] | cytosol | 4.2.1.61 | - | -
EAR180x: Enoyl-[acyl-carrier-protein] reductase (NADH) (n-C18:0) | H+ + NADH + Trans-octadec-2-enoyl-[acyl-carrier protein] => NAD+ + Octadecanoyl-ACP (n-C18:0ACP) | cytosol | 1.3.1.9 | WP_015468948.1 | -
AACPS3: Acyl-[acyl-carrier-protein] synthetase  (n-C16:0) | Acyl carrier protein + ATP + Hexadecanoate (n-C16:0) => AMP + Palmitoyl-ACP (n-C16:0ACP) + Diphosphate | cytosol | 6.2.1.20 | WP_015470552.1 | -
AACPS4: Acyl-[acyl-carrier-protein] synthetase  (n-C16:1) | Acyl carrier protein + ATP + Hexadecenoate (n-C16:1) => AMP + Cis-hexadec-9-enoyl-[acyl-carrier protein] (n-C16:1) + Diphosphate | cytosol | - | WP_015470552.1 | -
3OAS181: 3-oxoacyl-[acyl-carrier-protein] synthase (n-C18:1) | H+ + Cis-hexadec-9-enoyl-[acyl-carrier protein] (n-C16:1) + Malonyl-[acyl-carrier protein] => 3-oxo-cis-vacc-11-enoyl-[acyl-carrier protein] + Acyl carrier protein + CO2 | cytosol | 2.3.1.179 | WP_015470026.1 or WP_015470030.1 | -
3OAR181: 3-oxoacyl-[acyl-carrier-protein] reductase (n-C18:1) | 3-oxo-cis-vacc-11-enoyl-[acyl-carrier protein] + H+ + NADPH => (R)-3-hydroxy-cis-vacc-11-enoyl-[acyl-carrier protein] + NADP+ | cytosol | 1.1.1.100 | WP_015470047.1 or WP_015470138.1 or WP_041575820.1 | -
3HAD181: 3-hydroxyacyl-[acyl-carrier-protein] dehydratase (n-C18:1) | (R)-3-hydroxy-cis-vacc-11-enoyl-[acyl-carrier protein] => H2O + Trans-3-cis-11-vacceoyl-[acyl-carrier protein] | cytosol | 4.2.1.61 | - | -
EAR181x: Enoyl-[acyl-carrier-protein] reductase (NADH) (n-C18:1) | H+ + NADH + Trans-3-cis-11-vacceoyl-[acyl-carrier protein] => NAD+ + Cis-octadec-11-enoyl-[acyl-carrier protein] (n-C18:1) | cytosol | 1.3.1.9 | WP_015468948.1 | -
AACPS5: Acyl-[acyl-carrier-protein] synthetase  (n-C18:1) | Acyl carrier protein + ATP + Octadecenoate (n-C18:1) => AMP + Cis-octadec-11-enoyl-[acyl-carrier protein] (n-C18:1) + Diphosphate | cytosol | - | WP_015470552.1 | -
AACPS6: Acyl-[acyl-carrier-protein] synthetase  (n-C18:0) | Acyl carrier protein + ATP + Octadecanoate (n-C18:0) => AMP + Octadecanoyl-ACP (n-C18:0ACP) + Diphosphate | cytosol | 6.2.1.20 | WP_015470552.1 | -
AACPS7: Acyl-[acyl-carrier-protein] synthetase  (n-C12:0) | Acyl carrier protein + ATP + Dodecanoate (n-C12:0) => AMP + Dodecanoyl-ACP (n-C12:0ACP) + Diphosphate | cytosol | 6.2.1. | WP_015470552.1 | -
AACPS8: Acyl-[acyl-carrier-protein] synthetase  (n-C10:0) | Acyl carrier protein + ATP + Decanoate (n-C10:0) => AMP + Decanoyl-ACP (n-C10:0ACP) + Diphosphate | cytosol | 6.2.1.20 | WP_015470552.1 | -
AACPS9: Acyl-[acyl-carrier-protein] synthetase  (n-C8:0) | Acyl carrier protein + ATP + Octanoate (n-C8:0) => AMP + Octanoyl-ACP (n-C8:0ACP) + Diphosphate | cytosol | 6.2.1. | WP_015470552.1 | -
T2DECAI: Trans-2-decenoyl-ACP isomerase | Trans-Dec-2-enoyl-[acyl-carrier protein] <=> Cis-dec-3-enoyl-[acyl-carrier protein] (n-C10:1) | cytosol | - | - | -
3OAS121: 3-oxoacyl-[acyl-carrier-protein] synthase (n-C12:1) | Cis-dec-3-enoyl-[acyl-carrier protein] (n-C10:1) + H+ + Malonyl-[acyl-carrier protein] => 3-oxo-cis-dodec-5-enoyl-[acyl-carrier protein] + Acyl carrier protein + CO2 | cytosol | 2.3.1.41 | WP_015470026.1 or WP_015470030.1 | -
3OAR121: 3-oxoacyl-[acyl-carrier-protein] reductase (n-C12:1) | 3-oxo-cis-dodec-5-enoyl-[acyl-carrier protein] + H+ + NADPH => (R)-3-hydroxy-cis-dodec-5-enoyl-[acyl-carrier protein] + NADP+ | cytosol | 1.1.1.100 | WP_015470047.1 or WP_015470138.1 or WP_041575820.1 | -
3HAD121: 3-hydroxyacyl-[acyl-carrier-protein] dehydratase (n-C12:1) | (R)-3-hydroxy-cis-dodec-5-enoyl-[acyl-carrier protein] => H2O + Trans-3-cis-5-dodecenoyl-[acyl-carrier protein] | cytosol | 4.2.1.61 | - | -
EAR121x: Enoyl-[acyl-carrier-protein] reductase (NADH) (n-C12:1) | H+ + NADH + Trans-3-cis-5-dodecenoyl-[acyl-carrier protein] => Cis-dodec-5-enoyl-[acyl-carrier protein] (n-C12:1) + NAD+ | cytosol | 1.3.1.9 | WP_015468948.1 | -
3OAS141: 3-oxoacyl-[acyl-carrier-protein] synthase (n-C14:1) | Cis-dodec-5-enoyl-[acyl-carrier protein] (n-C12:1) + H+ + Malonyl-[acyl-carrier protein] => 3-oxo-cis-myristol-7-eoyl-[acyl-carrier protein] + Acyl carrier protein + CO2 | cytosol | 2.3.1.41 | WP_015470026.1 or WP_015470030.1 | -
3OAR141: 3-oxoacyl-[acyl-carrier-protein] reductase (n-C14:1) | 3-oxo-cis-myristol-7-eoyl-[acyl-carrier protein] + H+ + NADPH => (R)-3-hydroxy-cis-myristol-7-eoyl-[acyl-carrier protein] + NADP+ | cytosol | 1.1.1.100 | WP_015470047.1 or WP_015470138.1 or WP_041575820.1 | -
3HAD141: 3-hydroxyacyl-[acyl-carrier-protein] dehydratase (n-C14:1) | (R)-3-hydroxy-cis-myristol-7-eoyl-[acyl-carrier protein] => H2O + Trans-3-cis-7-myristoleoyl-[acyl-carrier protein] | cytosol | 4.2.1.61 | - | -
EAR141x: Enoyl-[acyl-carrier-protein] reductase (NADH) (n-C14:1) | H+ + NADH + Trans-3-cis-7-myristoleoyl-[acyl-carrier protein] => NAD+ + Cis-tetradec-7-enoyl-[acyl-carrier protein] (n-C14:1) | cytosol | 1.3.1.9 | WP_015468948.1 | -
3OAS161: 3-oxoacyl-[acyl-carrier-protein] synthase (n-C16:1) | H+ + Malonyl-[acyl-carrier protein] + Cis-tetradec-7-enoyl-[acyl-carrier protein] (n-C14:1) => 3-oxo-cis-palm-9-eoyl-[acyl-carrier protein] + Acyl carrier protein + CO2 | cytosol | 2.3.1.41 | WP_015470026.1 or WP_015470030.1 | -
3OAR161: 3-oxoacyl-[acyl-carrier-protein] reductase (n-C16:1) | 3-oxo-cis-palm-9-eoyl-[acyl-carrier protein] + H+ + NADPH => (R)-3-hydroxy-cis-palm-9-eoyl-[acyl-carrier protein] + NADP+ | cytosol | 1.1.1.100 | WP_015470047.1 or WP_015470138.1 or WP_041575820.1 | -
3HAD161: 3-hydroxyacyl-[acyl-carrier-protein] dehydratase (n-C16:1) | (R)-3-hydroxy-cis-palm-9-eoyl-[acyl-carrier protein] => H2O + Trans-3-cis-9-palmitoleoyl-[acyl-carrier protein] | cytosol | 4.2.1.61 | - | -
EAR161x: Enoyl-[acyl-carrier-protein] reductase (NADH) (n-C16:1) | H+ + NADH + Trans-3-cis-9-palmitoleoyl-[acyl-carrier protein] => Cis-hexadec-9-enoyl-[acyl-carrier protein] (n-C16:1) + NAD+ | cytosol | 1.3.1.9 | WP_015468948.1 | -
ALAALAr: D-alanine-D-alanine ligase (reversible) | 2 D-Alanine + ATP <=> ADP + D-Alanyl-D-alanine + H+ + Phosphate | cytosol | 6.3.2.4 | WP_015469756.1 or WP_015470802.1 or WP_041575231.1 | -
UGMDDS: UDP-N-acetylmuramoyl-L-alanyl-D-glutamyl-meso-2,6-diaminopimeloyl-D-alanyl-D-alanine synthetase | D-Alanyl-D-alanine + ATP + UDP-N-acetylmuramoyl-L-alanyl-D-gamma-glutamyl-meso-2,6-diaminopimelate => ADP + H+ + Phosphate + UDP-N-acetylmuramoyl-L-alanyl-D-glutamyl-meso-2,6-diaminopimeloyl-D-alanyl-D-alanine | cytosol | 6.3.2.10 | WP_015469307.1 or WP_015470726.1 | -
PAPPT3: Phospho-N-acetylmuramoyl-pentapeptide-transferase (meso-2,6-diaminopimelate) | Undecaprenyl phosphate + UDP-N-acetylmuramoyl-L-alanyl-D-glutamyl-meso-2,6-diaminopimeloyl-D-alanyl-D-alanine => Undecaprenyl-diphospho-N-acetylmuramoyl-L-alanyl-D-glutamyl-meso-2,6-diaminopimeloyl-D-alanyl-D-alanine + UMP | cytosol | 2.7.8.13 | WP_015470723.1 | -
UAGPT3: UDP-N-acetylglucosamine-N-acetylmuramyl-(pentapeptide)pyrophosphoryl-undecaprenol N-acetylglucosamine transferase | UDP-N-acetyl-D-glucosamine + Undecaprenyl-diphospho-N-acetylmuramoyl-L-alanyl-D-glutamyl-meso-2,6-diaminopimeloyl-D-alanyl-D-alanine => H+ + Undecaprenyl-diphospho-N-acetylmuramoyl-(N-acetylglucosamine)-L-ala-D-glu-meso-2,6-diaminopimeloyl-D-ala-D-ala + UDP | cytosol | 2.4.1.227 | WP_015470720.1 | -
ETHAAL: Ethanolamine ammonia-lyase | Ethanolamine => Acetaldehyde + Ammonium | cytosol | 4.3.1.7 | - | -
FACOAL100t2pp: Fatty-acid-CoA ligase (decanoate transport via vectoral Co-A coupling) | ATP [cytosol] + CoA [cytosol] + Decanoate (n-C10:0) [periplasm] + H+ [periplasm] => AMP [cytosol] + Decanoyl-CoA (n-C10:0CoA) [cytosol] + H+ [cytosol] + Diphosphate [cytosol] | several | - | WP_015469777.1 | -
FACOAE100: Fatty-acid-CoA thioesterase (decanoate) | Decanoyl-CoA (n-C10:0CoA) + H2O => CoA + Decanoate (n-C10:0) + H+ | cytosol | 3.1.2.2 | - | -
FACOAL120t2pp: Fatty-acid-CoA ligase (dodecanoate transport via vectoral Co-A coupling) | ATP [cytosol] + CoA [cytosol] + Dodecanoate (n-C12:0) [periplasm] + H+ [periplasm] => AMP [cytosol] + Dodecanoyl-CoA (n-C12:0CoA) [cytosol] + H+ [cytosol] + Diphosphate [cytosol] | several | - | WP_015469777.1 | -
FACOAE120: Fatty-acid-CoA thioesterase (dodecanoate) | Dodecanoyl-CoA (n-C12:0CoA) + H2O => CoA + Dodecanoate (n-C12:0) + H+ | cytosol | 3.1.2.2 | - | -
FACOAL140t2pp: Fatty-acid-CoA ligase (tetradecanoate transport via vectoral Co-A coupling) | ATP [cytosol] + CoA [cytosol] + H+ [periplasm] + Tetradecanoate (n-C14:0) [periplasm] => AMP [cytosol] + H+ [cytosol] + Diphosphate [cytosol] + Tetradecanoyl-CoA (n-C14:0CoA) [cytosol] | several | - | WP_015469777.1 | -
FACOAE140: Fatty-acid-CoA thioesterase (tetradecanoate) | H2O + Tetradecanoyl-CoA (n-C14:0CoA) => CoA + H+ + Tetradecanoate (n-C14:0) | cytosol | 3.1.2.2 | WP_015469786.1 | -
FACOAL141t2pp: Fatty-acid-CoA ligase (tetradecenoate transport via vectoral Co-A coupling) | ATP [cytosol] + CoA [cytosol] + H+ [periplasm] + Tetradecenoate (n-C14:1) [periplasm] => AMP [cytosol] + H+ [cytosol] + Diphosphate [cytosol] + Tetradecenoyl-CoA (n-C14:1CoA) [cytosol] | several | - | WP_015469777.1 | -
FACOAL160t2pp: Fatty-acid-CoA ligase (hexadecanoate transport via vectoral Co-A coupling) | ATP [cytosol] + CoA [cytosol] + H+ [periplasm] + Hexadecanoate (n-C16:0) [periplasm] => AMP [cytosol] + H+ [cytosol] + Palmitoyl-CoA (n-C16:0CoA) [cytosol] + Diphosphate [cytosol] | several | - | WP_015469777.1 | -
FACOAE160: Fatty-acid-CoA thioesterase (hexadecanoate) | H2O + Palmitoyl-CoA (n-C16:0CoA) => CoA + H+ + Hexadecanoate (n-C16:0) | cytosol | 3.1.2.22 | WP_015469786.1 | -
FACOAL161t2pp: Fatty-acid-CoA ligase (hexadecenoate transport via vectoral Co-A coupling) | ATP [cytosol] + CoA [cytosol] + H+ [periplasm] + Hexadecenoate (n-C16:1) [periplasm] => AMP [cytosol] + H+ [cytosol] + Hexadecenoyl-CoA (n-C16:1CoA) [cytosol] + Diphosphate [cytosol] | several | - | WP_015469777.1 | -
FACOAE161: Fatty-acid-CoA thioesterase (hexadecenoate) | H2O + Hexadecenoyl-CoA (n-C16:1CoA) => CoA + H+ + Hexadecenoate (n-C16:1) | cytosol | - | WP_015469786.1 | -
FACOAL180t2pp: Fatty-acid-CoA ligase (octadecanoate transport via vectoral Co-A coupling) | ATP [cytosol] + CoA [cytosol] + H+ [periplasm] + Octadecanoate (n-C18:0) [periplasm] => AMP [cytosol] + H+ [cytosol] + Diphosphate [cytosol] + Stearoyl-CoA (n-C18:0CoA) [cytosol] | several | - | WP_015469777.1 | -
FACOAE180: Fatty-acid-CoA thioesterase (octadecanoate) | H2O + Stearoyl-CoA (n-C18:0CoA) => CoA + H+ + Octadecanoate (n-C18:0) | cytosol | 3.1.2.2 | - | -
FACOAL181t2pp: Fatty-acid-CoA ligase (octadecenoate transport via vectoral Co-A coupling) | ATP [cytosol] + CoA [cytosol] + H+ [periplasm] + Octadecenoate (n-C18:1) [periplasm] => AMP [cytosol] + H+ [cytosol] + Octadecenoyl-CoA (n-C18:1CoA) [cytosol] + Diphosphate [cytosol] | several | - | WP_015469777.1 | -
FACOAE181: Fatty-acid-CoA thioesterase (octadecenoate) | H2O + Octadecenoyl-CoA (n-C18:1CoA) => CoA + H+ + Octadecenoate (n-C18:1) | cytosol | - | - | -
FACOAL60t2pp: Fatty-acid-CoA ligase (hexanoate transport via vectoral Co-A coupling) | ATP [cytosol] + CoA [cytosol] + H+ [periplasm] + Hexanoate (n-C6:0) [periplasm] => AMP [cytosol] + H+ [cytosol] + Hexanoyl-CoA (n-C6:0CoA) [cytosol] + Diphosphate [cytosol] | several | - | WP_015469777.1 | -
FACOAL80t2pp: Fatty-acid-CoA ligase (octanoate transport via vectoral Co-A coupling) | ATP [cytosol] + CoA [cytosol] + H+ [periplasm] + Octanoate (n-C8:0) [periplasm] => AMP [cytosol] + H+ [cytosol] + Octanoyl-CoA (n-C8:0CoA) [cytosol] + Diphosphate [cytosol] | several | - | WP_015469777.1 | -
FACOAE80: Fatty-acid-CoA thioesterase (octanoate) | H2O + Octanoyl-CoA (n-C8:0CoA) => CoA + H+ + Octanoate (n-C8:0) | cytosol | - | - | -
G1PACT: Glucosamine-1-phosphate N-acetyltransferase | Acetyl-CoA + D-Glucosamine 1-phosphate => N-Acetyl-D-glucosamine 1-phosphate + CoA + H+ | cytosol | 2.3.1.157 | WP_015470868.1 | -
UAGDP: UDP-N-acetylglucosamine diphosphorylase | N-Acetyl-D-glucosamine 1-phosphate + H+ + UTP => Diphosphate + UDP-N-acetyl-D-glucosamine | cytosol | 2.7.7.23 | WP_015470868.1 | -
UAGCVT: UDP-N-acetylglucosamine 1-carboxyvinyltransferase | Phosphoenolpyruvate + UDP-N-acetyl-D-glucosamine => Phosphate + UDP-N-acetyl-3-O-(1-carboxyvinyl)-D-glucosamine | cytosol | 2.5.1.7 | WP_015468795.1 | -
UAPGR: UDP-N-acetylenolpyruvoylglucosamine reductase | H+ + NADPH + UDP-N-acetyl-3-O-(1-carboxyvinyl)-D-glucosamine => NADP+ + UDP-N-acetylmuramate | cytosol | 1.3.1.98 | WP_015470717.1 | -
UAMAS: UDP-N-acetylmuramoyl-L-alanine synthetase | L-Alanine + ATP + UDP-N-acetylmuramate => ADP + H+ + Phosphate + UDP-N-acetylmuramoyl-L-alanine | cytosol | 6.3.2.8 | WP_015470718.1 | -
UAMAGS: UDP-N-acetylmuramoyl-L-alanyl-D-glutamate synthetase | ATP + D-Glutamate + UDP-N-acetylmuramoyl-L-alanine => ADP + H+ + Phosphate + UDP-N-acetylmuramoyl-L-alanyl-D-glutamate | cytosol | 6.3.2.9 | WP_015468775.1 or WP_015470722.1 | -
UAAGDS: UDP-N-acetylmuramoyl-L-alanyl-D-glutamyl-meso-2,6-diaminopimelate synthetase | Meso-2,6-Diaminoheptanedioate + ATP + UDP-N-acetylmuramoyl-L-alanyl-D-glutamate => ADP + H+ + Phosphate + UDP-N-acetylmuramoyl-L-alanyl-D-gamma-glutamyl-meso-2,6-diaminopimelate | cytosol | 6.3.2.13 | WP_015470727.1 | -
G1PCTYT: Alpha-D-glucose cytidylyltransferase | CTP + D-Glucose 1-phosphate + H+ <=> Diphosphate + CDP-glucose | cytosol | 2.7.7.33 | - | -
CDPGLC46DH: CDP glucose 4 6 dehydratase | CDP-glucose => H2O + CDP-4-dehydro-6-deoxy-D-glucose | cytosol | 4.2.1.45 | - | -
CDP4D6DGLCRx: CDP 4 dehydro 6 deoxyglucose reductase | H+ + NADH + CDP-4-dehydro-6-deoxy-D-glucose => H2O + NAD+ + CDP-4-dehydro-3-6-dideoxy-D-glucose | cytosol | - | - | -
CDPABEQS: CDP abequose synthase | H+ + NADH + CDP-4-dehydro-3-6-dideoxy-D-glucose => NAD+ + CDP-abequose | cytosol | - | - | -
G1PTT: Glucose-1-phosphate thymidylyltransferase | DTTP + D-Glucose 1-phosphate + H+ => DTDPglucose + Diphosphate | cytosol | 2.7.7.24 | WP_015470181.1 | -
TDPGDH: DTDPglucose 4,6-dehydratase | DTDPglucose => DTDP-4-dehydro-6-deoxy-D-glucose + H2O | cytosol | 4.2.1.46 | WP_015470166.1 or WP_015470182.1 | -
TDPDRE: DTDP-4-dehydrorhamnose 3,5-epimerase | DTDP-4-dehydro-6-deoxy-D-glucose => DTDP-4-dehydro-6-deoxy-L-mannose | cytosol | 5.1.3.13 | - | -
TDPDRR: DTDP-4-dehydrorhamnose reductase | DTDP-4-dehydro-6-deoxy-L-mannose + H+ + NADPH => DTDP-L-rhamnose + NADP+ | cytosol | 1.1.1.133 | - | -
GALUi: UTP-glucose-1-phosphate uridylyltransferase (irreversible) | D-Glucose 1-phosphate + H+ + UTP => Diphosphate + UDPglucose | cytosol | 2.7.7.9 | WP_015470188.1 | -
UDPGD: UDPglucose 6-dehydrogenase | H2O + 2 NAD+ + UDPglucose => 3 H+ + 2 NADH + UDP-D-glucuronate | cytosol | 1.1.1.22 | WP_015470183.1 | -
GF6PTA: Glutamine-fructose-6-phosphate transaminase | D-Fructose 6-phosphate + L-Glutamine => D-Glucosamine 6-phosphate + L-Glutamate | cytosol | 2.6.1.16 | WP_015470867.1 | -
PGAMT: Phosphoglucosamine mutase | D-Glucosamine 1-phosphate <=> D-Glucosamine 6-phosphate | cytosol | 5.4.2.10 | WP_041575140.1 | -
GLUR: Glutamate racemase | D-Glutamate <=> L-Glutamate | cytosol | 5.1.1.3 | WP_015469837.1 | -
OACT: O-antigen Acetyl-Transferase | Acetyl-CoA + Undecaprenyl diphosphate galactose-rhamnose-mannose-abequose => CoA + Undecaprenyl diphosphate galactose-rhamnose-mannose-abequose-acetyl | cytosol | - | - | -
UDCPDP: Undecaprenyl-diphosphatase | H2O + Undecaprenyl diphosphate => H+ + Phosphate + Undecaprenyl phosphate | cytosol | - | WP_015470501.1 | -
UDCPDPex: Undecaprenyl-diphosphatase (periplasm) | H2O + Undecaprenyl diphosphate => H+ + Phosphate + Undecaprenyl phosphate | extracellular space | - | WP_015470501.1 | -
GDPMNP: GDP-mannose phyrophosphatase | GDP-D-mannose + H2O => GMP + 2 H+ + D-Mannose 1-phosphate | cytosol | 3.6.1.21 | - | -
MAN1PT2: Mannose-1-phosphate guanylyltransferase (GDP) | GDP + H+ + D-Mannose 1-phosphate => GDP-D-mannose + Phosphate | cytosol | 2.7.7.22 | WP_015470192.1 | -

Genes: WP_015470047.1, WP_015470138.1, WP_041575820.1, WP_015470026.1, WP_015470030.1, WP_015470552.1, WP_015469756.1, WP_015470802.1, WP_041575231.1, WP_015468948.1, WP_015469786.1, WP_015469777.1, WP_015470868.1, WP_015470181.1, WP_015470188.1, WP_015470867.1, WP_015469837.1, WP_015470192.1, WP_015470723.1, WP_041575140.1, WP_015470166.1, WP_015470182.1, WP_015470727.1, WP_015468795.1, WP_015470720.1, WP_015468775.1, WP_015470722.1, WP_015470718.1, WP_015470717.1, WP_015470501.1, WP_015470183.1, WP_015469307.1, WP_015470726.1